RNA processing > messenger ribonucleoparticle (mRNP) export > TREX/THO mRNP trafficking complex > THO subcomplex > component THOC1/HPR1
Malus domestica, MapMan bin assignment (PLAZA 5.0)

Identifier: 16.10.1.1.1
Parent bin: RNA processing > messenger ribonucleoparticle (mRNP) export > TREX/THO mRNP trafficking complex > THO subcomplex

Genes assigned to this bin (1):
- MD14G1003800
